Nutrient uptake > sulfur assimilation > sulfite detoxification > sulfite oxidase
Marchantia polymorpha, MapMan bin assignment (MapMan store resource 538)

Identifier: 25.2.2.1
Parent bin: Nutrient uptake > sulfur assimilation > sulfite detoxification

Genes assigned to this bin (1):
- mapoly0004s0050
